Organism: Streptomyces bungoensis. Proteins placed by automatic annotation (unreviewed entries).

Sub-pathway: iminoaspartate from L-aspartate (oxidase route)
Step 1 of 1: L-aspartate oxidase (EC 1.4.3.16). Genes: AQJ66_33685 (A0A101SP36)
  L-aspartate + O2 = iminosuccinate + H2O2 [RHEA:25876]

Sub-pathway: nicotinate D-ribonucleotide from nicotinate
Step 1 of 1: nicotinate phosphoribosyltransferase (EC 6.3.4.21). Genes: AQJ66_20055 (A0A101SZU1)
  5-phospho-alpha-D-ribose 1-diphosphate + nicotinate + ATP + H2O = nicotinate beta-D-ribonucleotide + ADP + phosphate + diphosphate [RHEA:36163]

Sub-pathway: quinolinate from L-kynurenine
Step 2 of 3: kynureninase (EC 3.7.1.3). Genes: kynU (AQJ66_27710, A0A101ST62)
  3-hydroxy-L-kynurenine + H2O = 3-hydroxyanthranilate + L-alanine + H(+) [RHEA:25143]
  L-kynurenine + H2O = anthranilate + L-alanine + H(+) [RHEA:16813]

Sub-pathway: quinolinate from iminoaspartate
Step 1 of 1: quinolinate synthase (EC 2.5.1.72). Genes: nadA (AQJ66_11310, A0A101T6K7)
  iminosuccinate + dihydroxyacetone phosphate = quinolinate + phosphate + 2 H2O + H(+) [RHEA:25888]

Sub-pathway: nicotinate D-ribonucleotide from quinolinate
Step 1 of 1: nicotinate-nucleotide diphosphorylase (carboxylating) (EC 2.4.2.19). Genes: AQJ66_33680 (A0A101SNT9)
  nicotinate beta-D-ribonucleotide + CO2 + diphosphate = quinolinate + 5-phospho-alpha-D-ribose 1-diphosphate + 2 H(+) [RHEA:12733]

Sub-pathway: deamido-NAD(+) from nicotinate D-ribonucleotide
Step 1 of 1: nicotinate-nucleotide adenylyltransferase (EC 2.7.7.18). Genes: nadD (AQJ66_18440, A0A101T0M8)
  nicotinate beta-D-ribonucleotide + ATP + H(+) = deamido-NAD(+) + diphosphate [RHEA:22860]

Sub-pathway: NAD(+) from deamido-NAD(+) (L-Gln route)
Step 1 of 1: NAD(+) synthase (glutamine-hydrolyzing) (EC 6.3.5.1). Genes: nadE (AQJ66_11730, A0A101T6D7)
  deamido-NAD(+) + L-glutamine + ATP + H2O = L-glutamate + AMP + diphosphate + NAD(+) + H(+) [RHEA:24384]

Pathway: NAD(+) biosynthesis (cofactor biosynthesis) in Streptomyces bungoensis.
